Glycosylphosphatidylinositol-anchor biosynthesis in Corynebacterium matruchotii ATCC 14266

Class: Glycolipid biosynthesis. Proteins placed by automatic annotation (unreviewed entries).

Other members. Genes: HMPREF0299_5819 (E0DBX5)
